A KEGG organism pathway
Organism: Poeciliopsis prolifica (blackstripe livebearer) (Eukaryotes > Animals > Fishes > other Teleostei)
Genes are placed on KEGG's reference pathway by orthology. The organism may not use every step.

Reaction sequence 1 (genes listed for only part of it)
1) D-Galactose => alpha-D-Galactose. Reaction R10619. No gene is listed for this step.
2) alpha-D-Galactose => alpha-D-Galactose 1-phosphate. ATP + alpha-D-Galactose <=> ADP + alpha-D-Galactose 1-phosphate (R01092, EC 2.7.1.6). Catalysed by galactokinase: galk1 (129355364).
3) alpha-D-Galactose 1-phosphate + UDP-glucose <=> UDP-alpha-D-galactose + D-Glucose 1-phosphate. UDP-glucose + alpha-D-Galactose 1-phosphate <=> D-Glucose 1-phosphate + UDP-alpha-D-galactose (R00955, EC 2.7.7.12). Catalysed by UDPglucose--hexose-1-phosphate uridylyltransferase: galt (129366730).
4) UDP-alpha-D-galactose <=> UDP-glucose. UDP-glucose <=> UDP-alpha-D-galactose (R00291, EC 5.1.3.2). Catalysed by UDP-glucose 4-epimerase: gale (129365152).

Further reactions
- D-Galactose <=> Galactitol. D-Galactose + NADH + H+ <=> Galactitol + NAD+ (R01093, EC 1.1.1.21). Catalysed by aldehyde reductase: 129375580.
- D-Tagatose 6-phosphate <=> D-Tagatose 1,6-bisphosphate. D-Tagatose 6-phosphate + ATP <=> D-Tagatose 1,6-bisphosphate + ADP (R03236, EC 2.7.1.11). Catalysed by 6-phosphofructokinase 1: 129353106, pfkmb (129357666), pfkla (129361233), pfkpa (129364668), pfkma (129372395).
- D-Tagatose 6-phosphate <=> D-Tagatose 1,6-bisphosphate. CTP + D-Tagatose 6-phosphate <=> CDP + D-Tagatose 1,6-bisphosphate (R03237, EC 2.7.1.11). Catalysed by 6-phosphofructokinase 1: 129353106, pfkmb, pfkla, pfkpa, pfkma.
- D-Tagatose 6-phosphate <=> D-Tagatose 1,6-bisphosphate. UTP + D-Tagatose 6-phosphate <=> UDP + D-Tagatose 1,6-bisphosphate (R03238, EC 2.7.1.11). Catalysed by 6-phosphofructokinase 1: 129353106, pfkmb, pfkla, pfkpa, pfkma.
- D-Tagatose 6-phosphate <=> D-Tagatose 1,6-bisphosphate. ITP + D-Tagatose 6-phosphate <=> IDP + D-Tagatose 1,6-bisphosphate (R03239, EC 2.7.1.11). Catalysed by 6-phosphofructokinase 1: 129353106, pfkmb, pfkla, pfkpa, pfkma.
- D-Galactose <=> Galactitol. D-Galactose + NADPH + H+ <=> Galactitol + NADP+ (R01095, EC 1.1.1.21). Catalysed by aldehyde reductase: 129375580.
- UDP-alpha-D-galactose => Lactose. UDP-alpha-D-galactose + D-Glucose <=> UDP + Lactose (R00503, EC 2.4.1.22). Catalysed by beta-1,4-galactosyltransferase 1: 129354330, 129354410, 129360294, 129364540, 129378948, 129378949; beta-1,4-galactosyltransferase 2: b4galt2 (129362022).
- Lactose => alpha-D-Glucose + D-Galactose. Lactose + H2O <=> alpha-D-Glucose + D-Galactose (R01678, EC 3.2.1.108, 3.2.1.23). Catalysed by lactase-phlorizin hydrolase: 129374492, 129374496; beta-galactosidase: glb1 (129366905).
- alpha-D-Glucose <=> alpha-D-Glucose 6-phosphate. ATP + alpha-D-Glucose <=> ADP + alpha-D-Glucose 6-phosphate (R01786, EC 2.7.1.1, 2.7.1.2). Catalysed by hexokinase: hkdc1 (129363995), hk1 (129363996), 129370572, hk2 (129373065); glucokinase: gck (129365946).
- alpha-D-Glucose 6-phosphate <=> alpha-D-Glucose. alpha-D-Glucose 6-phosphate + H2O <=> alpha-D-Glucose + Orthophosphate (R01788, EC 3.1.3.9). Catalysed by glucose-6-phosphatase: 129361013, g6pc1a.2 (129368063), g6pc1a.1 (129368064), g6pc3 (129368189).
- alpha-D-Galactosyl-(1->3)-1D-myo-inositol <=> D-Galactose + myo-Inositol. alpha-D-Galactosyl-(1->3)-1D-myo-inositol + H2O <=> myo-Inositol + D-Galactose (R01194, EC 3.2.1.22). Catalysed by alpha-galactosidase: 129360714, 129360723.
- Raffinose => Sucrose. Raffinose + H2O <=> D-Galactose + Sucrose (R01103, EC 3.2.1.22). Catalysed by alpha-galactosidase: 129360714, 129360723.
- Sucrose => D-Glucose + D-Fructose. Sucrose + H2O <=> D-Fructose + D-Glucose (R00801, EC 3.2.1.20). Catalysed by maltase-glucoamylase: si (129358787); lysosomal alpha-glucosidase: gaa (129363820), gaa2 (129376851); neutral alpha-glucosidase C: ganc (129377437).
- Melibiose => D-Galactose + D-Glucose. Melibiose + H2O <=> D-Galactose + D-Glucose (R01101, EC 3.2.1.22). Catalysed by alpha-galactosidase: 129360714, 129360723.
- Stachyose => D-Galactose + Raffinose. Stachyose + H2O <=> Raffinose + D-Galactose (R03634, EC 3.2.1.22). Catalysed by alpha-galactosidase: 129360714, 129360723.
- D-Gal alpha 1->6D-Gal alpha 1->6D-Glucose => Melibiose + D-Galactose. D-Gal alpha 1->6D-Gal alpha 1->6D-Glucose + H2O <=> D-Galactose + Melibiose (R05549, EC 3.2.1.22). Catalysed by alpha-galactosidase: 129360714, 129360723.
- D-Glucose 1-phosphate <=> UDP-glucose. UTP + D-Glucose 1-phosphate <=> Diphosphate + UDP-glucose (R00289, EC 2.7.7.9). Catalysed by UTP--glucose-1-phosphate uridylyltransferase: ugp2b (129359577).
- D-Glucose 1-phosphate <=> alpha-D-Glucose 6-phosphate (R00959, EC 5.4.2.2). Catalysed by phosphoglucomutase: 129361988, pgm1 (129371853).
- 3-beta-D-Galactosyl-sn-glycerol <=> Glycerol + D-Galactose. 3-beta-D-Galactosyl-sn-glycerol + H2O <=> D-Galactose + Glycerol (R01104, EC 3.2.1.22). Catalysed by alpha-galactosidase: 129360714, 129360723.
- Epimelibiose <=> D-Mannose + D-Galactose. Epimelibiose + H2O <=> D-Mannose + D-Galactose (R01329, EC 3.2.1.22). Catalysed by alpha-galactosidase: 129360714, 129360723.
- Melibiitol <=> D-Sorbitol + D-Galactose. Melibiitol + H2O <=> D-Sorbitol + D-Galactose (R02926, EC 3.2.1.22). Catalysed by alpha-galactosidase: 129360714, 129360723.

This pathway is Galactose metabolism - Poeciliopsis prolifica (blackstripe livebearer).
KEGG pathway pprl00052
Class: Metabolism > Carbohydrate metabolism

Modules complete in this genome
- Galactose degradation, Leloir pathway, galactose => alpha-D-glucose-1P (M00632)
- UDP-Gal biosynthesis, Gal => UDP-Gal (M00554)
